MapMan bin: Solute transport > carrier-mediated transport > MOP superfamily > MATE family > metabolite transporter (EDS5)
Species: Actinidia chinensis
Database: MapMan bin assignment (PLAZA 5.0)
Identifier: 24.2.4.1.2
Parent bin: Solute transport > carrier-mediated transport > MOP superfamily > MATE family

Genes assigned to this bin (1):
- Actinidia11761
